# Klrb1
Organism: Mus musculus (translated from human by orthology)
Evidence: text mining, prediction, high-throughput screens or automatic expansion of pathway diagrams; not curated as such by hand
Identifier: Q0ZUP1
Protein name: Killer cell lectin-like receptor subfamily B member 1

Text-mined or predicted regulation:
1. Hif1a (Hypoxia-inducible factor 1-alpha) regulates transcription of Klrb1 [PAZAR, DoRothEA confidence D; PMID 21447827]
2. Transcription factors without a cited paper, each regulates transcription of Klrb1: E2f1, Foxa1 [PAZAR, DoRothEA confidence D]